Purine biosynthesis in Sedimenticola thiotaurini SIP-G1

Genome GCF_001007875.1 (Gammaproteobacteria); 14 of 20 orthologous groups present.

- PurF, Glutamine phosphoribosylpyrophosphate amidotransferase (COG0034; EC 2.4.2.14): AAY24_RS06060 (WP_046858919.1, 504 aa)
  5-phospho-beta-D-ribosylamine + L-glutamate + diphosphate = 5-phospho-alpha-D-ribose 1-diphosphate + L-glutamine + H2O
- PurD, Phosphoribosylamine-glycine ligase (COG0151; EC 6.3.4.13): AAY24_RS14175 (WP_046860249.1, 428 aa)
  5-phospho-beta-D-ribosylamine + glycine + ATP = N(1)-(5-phospho-beta-D-ribosyl)glycinamide + ADP + phosphate + H(+)
- PurN, Folate-dependent phosphoribosylglycinamide formyltransferase (COG0299; EC 2.1.2.2): AAY24_RS08070 (WP_046859246.1, 222 aa)
  N(1)-(5-phospho-beta-D-ribosyl)glycinamide + (6R)-10-formyltetrahydrofolate = N(2)-formyl-N(1)-(5-phospho-beta-D-ribosyl)glycinamide + (6S)-5,6,7,8-tetrahydrofolate + H(+)
- PurL1, Phosphoribosylformylglycinamidine (FGAM) synthase, synthetase domain (COG0046; EC 6.3.5.3): AAY24_RS16155 (WP_046860559.1, 1297 aa)
  N(2)-formyl-N(1)-(5-phospho-beta-D-ribosyl)glycinamide + L-glutamine + ATP + H2O = 2-formamido-N(1)-(5-O-phospho-beta-D-ribosyl)acetamidine + L-glutamate + ADP + phosphate + H(+)
- PurL2, Phosphoribosylformylglycinamidine (FGAM) synthase, glutamine amidotransferase domain (COG0047; EC 6.3.5.3): AAY24_RS16155 (WP_046860559.1, 1297 aa)
  N(2)-formyl-N(1)-(5-phospho-beta-D-ribosyl)glycinamide + L-glutamine + ATP + H2O = 2-formamido-N(1)-(5-O-phospho-beta-D-ribosyl)acetamidine + L-glutamate + ADP + phosphate + H(+)
- PurM, Phosphoribosylaminoimidazole (AIR) synthetase (COG0150; EC 6.3.3.1): AAY24_RS08065 (WP_046859245.1, 350 aa)
  2-formamido-N(1)-(5-O-phospho-beta-D-ribosyl)acetamidine + ATP = 5-amino-1-(5-phospho-beta-D-ribosyl)imidazole + ADP + phosphate + H(+)
- PurE, Phosphoribosylcarboxyaminoimidazole (NCAIR) mutase (COG0041; EC 5.4.99.18): AAY24_RS12535 (WP_046859969.1, 166 aa)
  5-carboxyamino-1-(5-phospho-D-ribosyl)imidazole + H(+) = 5-amino-1-(5-phospho-D-ribosyl)imidazole-4-carboxylate
- PurC, Phosphoribosylaminoimidazole-succinocarboxamide (SAICAR) synthase (COG0152; EC 6.3.2.6): AAY24_RS09530 (WP_046859488.1, 297 aa)
  5-amino-1-(5-phospho-D-ribosyl)imidazole-4-carboxylate + L-aspartate + ATP = (2S)-2-[5-amino-1-(5-phospho-beta-D-ribosyl)imidazole-4-carboxamido]succinate + ADP + phosphate + 2 H(+)
- PurB, Adenylosuccinate lyase (COG0015; EC 4.3.2.2): AAY24_RS04675 (WP_046858705.1, 455 aa)
  (1) N(6)-(1,2-dicarboxyethyl)-AMP = fumarate + AMP. (2) (2S)-2-[5-amino-1-(5-phospho-beta-D-ribosyl)imidazole-4-carboxamido]succinate = 5-amino-1-(5-phospho-beta-D-ribosyl)imidazole-4-carboxamide + fumarate
- PurH, Phosphoribosylaminoimidazolecarboxamide formyltransferase (AICAR transformylase) (COG0138; EC 2.1.2.3): AAY24_RS14185 (WP_046860251.1, 519 aa)
  (6R)-10-formyltetrahydrofolate + 5-amino-1-(5-phospho-beta-D-ribosyl)imidazole-4-carboxamide = 5-formamido-1-(5-phospho-D-ribosyl)imidazole-4-carboxamide + (6S)-5,6,7,8-tetrahydrofolate
- PurA, Adenylosuccinate synthase (COG0104; EC 6.3.4.4): AAY24_RS05185 (WP_046858781.1, 431 aa)
  IMP + L-aspartate + GTP = N(6)-(1,2-dicarboxyethyl)-AMP + GDP + phosphate + 2 H(+)
- GuaB, IMP dehydrogenase/GMP reductase (COG0516; EC 1.1.1.205): AAY24_RS08550 (WP_046859326.1, 488 aa)
  IMP + NAD(+) + H2O = XMP + NADH + H(+)
- GuaA1, GMP synthase, glutamine amidotransferase domain (COG0518; EC 6.3.5.2): AAY24_RS04540 (WP_052761061.1, 233 aa), AAY24_RS08545 (WP_046859325.1, 527 aa), AAY24_RS10815 (WP_052761193.1, 235 aa)
  XMP + L-glutamine + ATP + H2O = GMP + L-glutamate + AMP + diphosphate + 2 H(+)
- GuaA2, GMP synthase, PP-ATPase domain/subunit (COG0519; EC 6.3.5.2): AAY24_RS08545 (WP_046859325.1, 527 aa)
  XMP + L-glutamine + ATP + H2O = GMP + L-glutamate + AMP + diphosphate + 2 H(+)
Not found in this genome: PurT (COG0027), PurU (COG0788), PurS (COG1828), PurK (COG0026), PurP (COG1759), PurO (COG3363)
